Organism: Lactococcus garvieae Lg2. Proteins placed by automatic annotation (unreviewed entries).

Sub-pathway: D-fructose 6-phosphate from N-acetylneuraminate
Step 3 of 5: N-acylglucosamine-6-phosphate 2-epimerase (EC 5.1.3.9). Genes: nanE (LCGL_1602, F9VFG1)
  an N-acyl-D-glucosamine 6-phosphate = an N-acyl-D-mannosamine 6-phosphate [RHEA:23932]
Step 5 of 5: glucosamine-6-phosphate deaminase (EC 3.5.99.6). Genes: nagB (LCGL_1251, F9VEG0)
  alpha-D-glucosamine 6-phosphate + H2O = beta-D-fructose 6-phosphate + NH4(+) [RHEA:12172]

Pathway: N-acetylneuraminate degradation (amino-sugar metabolism) in Lactococcus garvieae Lg2.
